Acetyl-CoA biosynthesis in Pontivivens ytuae

Class: Metabolic intermediate biosynthesis. Proteins placed by automatic annotation (unreviewed entries).

Sub-pathway: acetyl-CoA from acetate
Step 1 of 2: acetate kinase (EC 2.7.2.1). Genes: ackA (I0K15_07125, A0A7S9LUE3)
  acetate + ATP = acetyl phosphate + ADP [RHEA:11352]
